A KEGG organism pathway
Organism: Psychrosphaera ytuae (Prokaryotes > Bacteria > other Gammaproteobacteria > Psychrosphaera)
Projected from a reference pathway through KEGG orthologs, so not all of it need apply to this organism.

[Reaction sequence 1 (genes listed for only part of it)]
Step 1: Pyruvate => (R)-2-Methylmalate. Reaction R07399. No gene is listed for this step.
Step 2: (R)-2-Methylmalate <=> 2-Methylmaleate. (R)-2-Methylmalate <=> 2-Methylmaleate + H2O (R03896, EC 4.2.1.35). Catalysed by 3-isopropylmalate/(R)-2-methylmalate dehydratase large subunit: leuC (J1N51_06435); 3-isopropylmalate/(R)-2-methylmalate dehydratase small subunit: leuD (J1N51_06440).
Step 3: 2-Methylmaleate <=> D-erythro-3-Methylmalate. 2-Methylmaleate + H2O <=> D-erythro-3-Methylmalate (R03898, EC 4.2.1.35). Catalysed by 3-isopropylmalate/(R)-2-methylmalate dehydratase large subunit: leuC; 3-isopropylmalate/(R)-2-methylmalate dehydratase small subunit: leuD.
Step 4: D-erythro-3-Methylmalate <=> 2-Oxobutanoate. 2-Oxobutanoate + CO2 + NADH + H+ <=> D-erythro-3-Methylmalate + NAD+ (R00994, EC 1.1.1.85). Catalysed by 3-isopropylmalate dehydrogenase: leuB (J1N51_06430).

[Further reactions]
* Pyruvate => Parapyruvate. Parapyruvate <=> 2 Pyruvate (R00008, EC 4.1.3.17). Catalysed by 4-hydroxy-4-methyl-2-oxoglutarate aldolase: J1N51_14645.
* Pyruvate => (S)-2-Acetolactate. (S)-2-Acetolactate + CO2 <=> 2 Pyruvate (R00226, EC 2.2.1.6). Catalysed by acetolactate synthase I/II/III large subunit: J1N51_06400; acetolactate synthase I/III small subunit: ilvN (J1N51_06395).
* Itaconate <=> Itaconyl-CoA. ATP + Itaconate + CoA <=> ADP + Orthophosphate + Itaconyl-CoA (R02404, EC 6.2.1.5). Catalysed by succinyl-CoA synthetase alpha subunit: sucD (J1N51_00925); succinyl-CoA synthetase beta subunit: sucC (J1N51_00920).

The pathway described above: C5-Branched dibasic acid metabolism - Psychrosphaera ytuae
KEGG pathway psym00660
Class: Metabolism > Carbohydrate metabolism
